Organism: Agarivorans albus MKT 106. Proteins placed by automatic annotation (unreviewed entries).

Sub-pathway: 2-amino-4-hydroxy-6-hydroxymethyl-7,8-dihydropteridine diphosphate from 7,8-dihydroneopterin triphosphate
Step 3 of 4: dihydroneopterin aldolase (EC 4.1.2.25); 7,8-dihydroneopterin epimerase (EC 5.1.99.8). Genes: AALB_3663 (R9PQM0)
  7,8-dihydroneopterin = 6-hydroxymethyl-7,8-dihydropterin + glycolaldehyde [RHEA:10540]
  7,8-dihydroneopterin = 7,8-dihydromonapterin [RHEA:45328]

Sub-pathway: 7,8-dihydrofolate from 2-amino-4-hydroxy-6-hydroxymethyl-7,8-dihydropteridine diphosphate and 4-aminobenzoate
Step 1 of 2: dihydropteroate synthase (EC 2.5.1.15). Genes: AALB_2693 (R9PMW0)
  (7,8-dihydropterin-6-yl)methyl diphosphate + 4-aminobenzoate = 7,8-dihydropteroate + diphosphate [RHEA:19949]
Step 2 of 2: tetrahydrofolate synthase (EC 6.3.2.17); dihydrofolate synthase (EC 6.3.2.12). Genes: AALB_3725 (R9PQQ9)
  (6S)-5,6,7,8-tetrahydrofolyl-(gamma-L-Glu)(n) + L-glutamate + ATP = (6S)-5,6,7,8-tetrahydrofolyl-(gamma-L-Glu)(n+1) + ADP + phosphate + H(+) [RHEA:10580]
  7,8-dihydropteroate + L-glutamate + ATP = 7,8-dihydrofolate + ADP + phosphate + H(+) [RHEA:23584]
  (6R)-5,10-methylenetetrahydrofolyl-(gamma-L-Glu)(n) + L-glutamate + ATP = (6R)-5,10-methylenetetrahydrofolyl-(gamma-L-Glu)(n+1) + ADP + phosphate + H(+) [RHEA:51912]
  10-formyltetrahydrofolyl-(gamma-L-Glu)(n) + L-glutamate + ATP = 10-formyltetrahydrofolyl-(gamma-L-Glu)(n+1) + ADP + phosphate + H(+) [RHEA:51904]

Sub-pathway: 5,6,7,8-tetrahydrofolate from 7,8-dihydrofolate
Step 1 of 1: dihydrofolate reductase (EC 1.5.1.3). Genes: AALB_4050 (R9PRP5)
  (6S)-5,6,7,8-tetrahydrofolate + NADP(+) = 7,8-dihydrofolate + NADPH + H(+) [RHEA:15009]

Not placed at a step:
Other members. Genes: AALB_3662 (R9PQA8), AALB_3897 (R9PR19)

Pathway: tetrahydrofolate biosynthesis (cofactor biosynthesis) in Agarivorans albus MKT 106.
